Vitamin A metabolism in Acinetobacter haemolyticus ATCC 19194
Subsystem of AGORA2 Acinetobacter haemolyticus ATCC 19194, a genome-scale metabolic model of Acinetobacter haemolyticus ATCC 19194, version 2.01. It holds 5 reactions and 13 genes.

reaction | equation | compartment | EC | gene rule | PMID
BCDO: Beta-Carotene Dioxygenase | beta-carotene + O2 -> 2 All-trans-Retinal | cytosol | 1.13.11.63, 1.14.99.36 | WP_004641001.1 or HMPREF0015_RS13915 | -
RDH1: Retinol Dehydrogenase (All-Trans) | NAD+ + All-trans-Retinol <-> H+ + NADH + All-trans-Retinal | cytosol | 1.1.1.1, 1.1.1.105 | WP_004638884.1 or HMPREF0015_RS00800 or WP_004637257.1 or HMPREF0015_RS12340 or HMPREF0015_RS07875 or HMPREF0015_RS05435 or DS737_RS03760 or mdh | -
RETI1: Retinol Isomerase (11-Cis) | All-trans-Retinol <-> 11-cis-retinol | cytosol | 5.2.1.7 | WP_004637685.1 | -
HMR_6671: Long-Chain-Alcohol O-Fatty-Acyltransferase | Palmitoyl-CoA (n-C16:0CoA) + 11-cis-retinol <-> 11-Cis-Retinyl-Palmitate + CoA | cytosol | 2.3.1.75, 2.3.1.76, 2.3.1.135 | WP_004640914.1 or HMPREF0015_RS13725 | -
RTNLAT: Acyl-CoA:retinol O-acyltransferase | Acyl coenzyme A + All-trans-Retinol <-> Retinyl Ester + CoA + H+ | cytosol | - | HMPREF0015_RS13725 or WP_004640914.1 | -